Metabolic network rhea_SALRD of Salinibacter ruber (strain DSM 13855 / M31): one group of reactions.

- phosphoenolpyruvate carboxykinase (ATP): ADP + CO2 + phosphoenolpyruvate <=> ATP + oxaloacetate [generic compartment 1]. Genes: SRU_1835 or SRU_2373
- uroporphyrinogen decarboxylase: 4 CO2 + coproporphyrinogen III <=> 4 H(+) + uroporphyrinogen III [generic compartment 1]. Genes: SRU_1702
- indole-3-glycerol-phosphate synthase: CO2 + (1S,2R)-1-C-(indol-3-yl)glycerol 3-phosphate + H2O <=> 1-(2-carboxyphenylamino)-1-deoxy-D-ribulose 5-phosphate + H(+) [generic compartment 1]. Genes: SRU_1667
- phosphatidylserine decarboxylase: a 1,2-diacyl-sn-glycero-3-phospho-L-serine <=> a 1,2-diacyl-sn-glycero-3-phosphoethanolamine + CO2 [generic compartment 1]. Genes: SRU_0961
- tryptophanase: L-tryptophan + H2O <=> pyruvate + NH4(+) + indole [generic compartment 1]. Genes: SRU_1708
- aspartate 1-decarboxylase: L-aspartate + H(+) <=> CO2 + beta-alanine [generic compartment 1]. Genes: SRU_1412

Group: Lyases: carbon-carbon lyases (EC 4.1)
